acetaldehyde biosynthesis I

Organism: Rosa multiflora
Source: RmultifloraCyc enzyme list, placed on PMN pathways by enzyme name (computationally predicted pathway/genome database)

Steps:
1. ethanol + NAD+ <=> acetaldehyde + NADH + H+ (EC 1.1.1.1; ALCOHOL-DEHYDROG-RXN)
   enzyme: alcohol dehydrogenase, encoded by RMU_CO8484511.1_G000001, RMU_CO8508477.1_G000002, RMU_SC0000030.1_G000028, RMU_SC0000030.1_G000031, RMU_SC0000030.1_G000035, RMU_SC0000030.1_G000037, RMU_SC0005310.1_G000042, RMU_SC0000469.1_G000001, RMU_SC0000469.1_G000014, RMU_SC0000469.1_G000030, RMU_SC0006005.1_G000011, RMU_SC0019127.1_G000001, RMU_SC0019472.1_G000001, RMU_SC0019860.1_G000001, RMU_SC0001230.1_G000002, RMU_SC0006941.1_G000001, RMU_SC0006941.1_G000002, RMU_SC0001648.1_G000048, RMU_SC0034709.1_G000001, RMU_SC0041874.1_G000001, RMU_SC0007941.1_G000003, RMU_CO8055068.1_G000001, RMU_SC0003031.1_G000007, RMU_CO8243651.1_G000001, RMU_SC0003805.1_G000017, RMU_SC0003805.1_G000019, RMU_SC0003805.1_G000020, RMU_SC0003805.1_G000022, RMU_CO8265011.1_G000001, RMU_SC0004180.1_G000010, RMU_CO8388823.1_G000001, RMU_CO8412721.1_G000001, RMU_SSC0000393.1_G000020

Genes (33): RMU_CO8484511.1_G000001, RMU_CO8508477.1_G000002, RMU_SC0000030.1_G000028, RMU_SC0000030.1_G000031, RMU_SC0000030.1_G000035, RMU_SC0000030.1_G000037, RMU_SC0005310.1_G000042, RMU_SC0000469.1_G000001, RMU_SC0000469.1_G000014, RMU_SC0000469.1_G000030, RMU_SC0006005.1_G000011, RMU_SC0019127.1_G000001, RMU_SC0019472.1_G000001, RMU_SC0019860.1_G000001, RMU_SC0001230.1_G000002, RMU_SC0006941.1_G000001, RMU_SC0006941.1_G000002, RMU_SC0001648.1_G000048, RMU_SC0034709.1_G000001, RMU_SC0041874.1_G000001, RMU_SC0007941.1_G000003, RMU_CO8055068.1_G000001, RMU_SC0003031.1_G000007, RMU_CO8243651.1_G000001, RMU_SC0003805.1_G000017, RMU_SC0003805.1_G000019, RMU_SC0003805.1_G000020, RMU_SC0003805.1_G000022, RMU_CO8265011.1_G000001, RMU_SC0004180.1_G000010, RMU_CO8388823.1_G000001, RMU_CO8412721.1_G000001, RMU_SSC0000393.1_G000020

Identifier: PWY-6333
Synonyms: anoxic acetaldehyde biosynthesis; flooding related acetaldehyde biosynthesis
Pathway class: Acetaldehyde Biosynthesis
Linked pathways: pyruvate -> glycolysis I (from glucose 6-phosphate)
Evidence in the reference record: experimental
References: PMID 12857811

Summary (from the reference record of this pathway):
Acetaldehyde is one of the products that are released by plants into the atmosphere. This compound is reactive and of immense interest to atmospheric chemists, who are not able to account for large amounts of biogenic acetaldehyde [PMID 19538397]. This pathway describes the biosynthesis of acetaldehyde under flooding conditions. Under these conditions acetaldehyde is primarily emmited from the roots. One source of acetaldehyde is ethanol, which is produced under anoxic conditions. The ethanol is reduced to acetaldehyde by alcohol dehydrogenase enzymes. Another source for acetaldehyde is pyruvate. The roots use glycosis as the main source of ATP under flooding, resulting in pyruvate formation. The pyruvate is decarboxylated by the pyruvate decarboxylase (PDC) to form acetaldehyde. Pyruvic decarboxylase (PDC) is essential for the survival of plants under anaerobic conditions [PMID 8806407]. Sequence comparison of cis-regulating signals of acetaldehyde dehydrogenase (adh) from different species such as Nicotiana tabacum, Pisum sativum and Zea mays showed that a short stretch of the promoter region may be involved in the anaerobic regulation of plant adh genes [PMID 3309331].
